Protein biosynthesis > ribosome biogenesis > small ribosomal subunit (SSU) > SSU proteome > component RPS18
Triticum aestivum, MapMan bin assignment (PLAZA 5.0)

Identifier: 17.1.3.1.20
Parent bin: Protein biosynthesis > ribosome biogenesis > small ribosomal subunit (SSU) > SSU proteome

Genes assigned to this bin (7):
- TraesCS2B03G1353600
- LOC123168714 (40S ribosomal protein S18)
- LOC123105378 (40S ribosomal protein S18)
- LOC123113650 (40S ribosomal protein S18)
- LOC123123169 (40S ribosomal protein S18)
- LOC123157009 (40S ribosomal protein S18)
- LOC123149133 (40S ribosomal protein S18)
